Pathway: Benzoate degradation - Candidatus Nitronauta litoralis
KEGG pathway nli00362
Organism: Candidatus Nitronauta litoralis (Prokaryotes > Bacteria > Nitrospinota > Nitronauta)
The steps and any description are KEGG's general ones. This genome's genes are matched to them by orthology.
Only part of this genome's gene assignments is listed here.
Class: Metabolism > Xenobiotics biodegradation and metabolism

[Reactions]
* 4-Hydroxy-2-oxopentanoate => Acetaldehyde + Pyruvate. Acetaldehyde + Pyruvate <=> 4-Hydroxy-2-oxopentanoate (R00750, EC 4.1.3.39). Catalysed by 4-hydroxy 2-oxovalerate aldolase: G3M70_16360.
* 3,4-Dihydroxybenzoate => 3-Carboxy-cis,cis-muconate. 3,4-Dihydroxybenzoate + Oxygen <=> 3-Carboxy-cis,cis-muconate (R01631, EC 1.13.11.3). Catalysed by protocatechuate 3,4-dioxygenase, beta subunit: G3M70_06145, G3M70_10600.
* Acetoacetyl-CoA => Acetyl-CoA. 2 Acetyl-CoA <=> CoA + Acetoacetyl-CoA (R00238, EC 2.3.1.9). Catalysed by acetyl-CoA C-acetyltransferase: G3M70_06850.
* Glutaconyl-1-CoA => Crotonoyl-CoA. Glutaconyl-1-CoA <=> Crotonoyl-CoA + CO2 (R03028, EC 1.3.8.6, 7.2.4.5). Catalysed by carboxybiotin decarboxylase: G3M70_03505.
